Menaquinone biosynthesis in Pseudofrankia inefficax EuI1c

Genome GCF_000166135.1 (Actinomycetota); 7 of 12 orthologous groups present.

- MenH, 2-succinyl-6-hydroxy-2,4-cyclohexadiene-1-carboxylate synthase (COG0596; EC 4.2.99.20): FRAEUI1C_RS00220 (WP_013421254.1, 222 aa), FRAEUI1C_RS01665 (WP_013421540.1, 307 aa), FRAEUI1C_RS02000 (WP_013421606.1, 380 aa), FRAEUI1C_RS02140 (WP_013421633.1, 304 aa), FRAEUI1C_RS02200 (WP_013421645.1, 300 aa), FRAEUI1C_RS03945 (WP_013421985.1, 416 aa), FRAEUI1C_RS05725 (WP_013422337.1, 267 aa), FRAEUI1C_RS07085 (WP_013422608.1, 289 aa), FRAEUI1C_RS07720 (WP_013422736.1, 271 aa), FRAEUI1C_RS10515 (WP_013423276.1, 303 aa), FRAEUI1C_RS12185 (WP_013423599.1, 329 aa), FRAEUI1C_RS12760 (WP_013423713.1, 270 aa), FRAEUI1C_RS12980 (WP_013423756.1, 307 aa), FRAEUI1C_RS13230 (WP_013423806.1, 243 aa), FRAEUI1C_RS17625 (WP_157734971.1, 337 aa), FRAEUI1C_RS19305 (WP_013425014.1, 239 aa), FRAEUI1C_RS20345 (WP_013425219.1, 285 aa), FRAEUI1C_RS20395 (WP_198318607.1, 274 aa), FRAEUI1C_RS20575 (WP_013425265.1, 293 aa), FRAEUI1C_RS20640 (WP_013425278.1, 325 aa), FRAEUI1C_RS21255 (WP_013425400.1, 310 aa), FRAEUI1C_RS23150 (WP_013425779.1, 389 aa), FRAEUI1C_RS25065 (WP_013426158.1, 262 aa), FRAEUI1C_RS25550 (WP_013426255.1, 293 aa), FRAEUI1C_RS26615 (WP_013426462.1, 282 aa), FRAEUI1C_RS27375 (WP_013426613.1, 289 aa), FRAEUI1C_RS27965 (WP_013426729.1, 283 aa), FRAEUI1C_RS28255 (WP_041261616.1, 431 aa), FRAEUI1C_RS28285 (WP_013426793.1, 300 aa), FRAEUI1C_RS28700 (WP_013426877.1, 273 aa), FRAEUI1C_RS31605 (WP_157735106.1, 313 aa), FRAEUI1C_RS32385 (WP_232425200.1, 301 aa), FRAEUI1C_RS32530 (WP_013427636.1, 285 aa), FRAEUI1C_RS32855 (WP_049807054.1, 263 aa), FRAEUI1C_RS32870 (WP_013427697.1, 407 aa), FRAEUI1C_RS33200 (WP_013427765.1, 236 aa), FRAEUI1C_RS34305 (WP_013427993.1, 295 aa), FRAEUI1C_RS34310 (WP_013427994.1, 289 aa), FRAEUI1C_RS34595 (WP_041262174.1, 370 aa), FRAEUI1C_RS34655 (WP_269724380.1, 319 aa), FRAEUI1C_RS34685 (WP_013428068.1, 275 aa), FRAEUI1C_RS36385 (WP_269724405.1, 238 aa), FRAEUI1C_RS36500 (WP_013425065.1, 234 aa), FRAEUI1C_RS37770 (WP_013427283.1, 472 aa)
  5-enolpyruvoyl-6-hydroxy-2-succinyl-cyclohex-3-ene-1-carboxylate = (1R,6R)-6-hydroxy-2-succinyl-cyclohexa-2,4-diene-1-carboxylate + pyruvate
- MenE/FadK, O-succinylbenzoic acid-CoA ligase (COG0318; EC 6.2.1.26): FRAEUI1C_RS06830 (WP_013422556.1, 537 aa), FRAEUI1C_RS07490 (WP_013422688.1, 525 aa), FRAEUI1C_RS07940 (WP_013422779.1, 561 aa), FRAEUI1C_RS09385 (WP_013423057.1, 538 aa), FRAEUI1C_RS09625 (WP_013423104.1, 580 aa), FRAEUI1C_RS09630 (WP_013423105.1, 540 aa), FRAEUI1C_RS11120 (WP_013423394.1, 581 aa), FRAEUI1C_RS12525 (WP_013423666.1, 522 aa), FRAEUI1C_RS12555 (WP_232425401.1, 512 aa), FRAEUI1C_RS12660 (WP_013423693.1, 527 aa), FRAEUI1C_RS13090 (WP_013423778.1, 562 aa), FRAEUI1C_RS13285 (WP_049807170.1, 495 aa), FRAEUI1C_RS14085 (WP_013423977.1, 568 aa), FRAEUI1C_RS16240 (WP_013424397.1, 497 aa), FRAEUI1C_RS16375 (WP_013424424.1, 574 aa), FRAEUI1C_RS16525 (WP_013424454.1, 530 aa), FRAEUI1C_RS16545 (WP_013424458.1, 549 aa), FRAEUI1C_RS16575 (WP_013424464.1, 489 aa), FRAEUI1C_RS16810 (WP_013424510.1, 506 aa), FRAEUI1C_RS19810 (WP_013425113.1, 486 aa), FRAEUI1C_RS20355 (WP_013425221.1, 529 aa), FRAEUI1C_RS20400 (WP_013425230.1, 512 aa), FRAEUI1C_RS20485 (WP_013425247.1, 548 aa), FRAEUI1C_RS20995 (WP_013425348.1, 524 aa), FRAEUI1C_RS21340 (WP_013425417.1, 568 aa), FRAEUI1C_RS21370 (WP_013425423.1, 505 aa), FRAEUI1C_RS21410 (WP_013425431.1, 544 aa), FRAEUI1C_RS21720 (WP_041259594.1, 617 aa), FRAEUI1C_RS22005 (WP_232425078.1, 239 aa), FRAEUI1C_RS22070 (WP_041261219.1, 479 aa), FRAEUI1C_RS22460 (WP_232425081.1, 543 aa), FRAEUI1C_RS22470 (WP_013425642.1, 559 aa), FRAEUI1C_RS23635 (WP_013425871.1, 542 aa), FRAEUI1C_RS25090 (WP_013426163.1, 574 aa), FRAEUI1C_RS25115 (WP_013426168.1, 559 aa), FRAEUI1C_RS25120 (WP_013426169.1, 546 aa), FRAEUI1C_RS25130 (WP_013426171.1, 511 aa), FRAEUI1C_RS26090 (WP_013426357.1, 512 aa), FRAEUI1C_RS26115 (WP_013426362.1, 543 aa), FRAEUI1C_RS26240 (WP_013426387.1, 510 aa), FRAEUI1C_RS26355 (WP_013426410.1, 515 aa), FRAEUI1C_RS26425 (WP_013426424.1, 513 aa), FRAEUI1C_RS26465 (WP_157735050.1, 515 aa), FRAEUI1C_RS26625 (WP_013426464.1, 555 aa), FRAEUI1C_RS26870 (WP_013426512.1, 479 aa), FRAEUI1C_RS26900 (WP_049807263.1, 482 aa), FRAEUI1C_RS26910 (WP_013426520.1, 519 aa), FRAEUI1C_RS27055 (WP_013426549.1, 488 aa), FRAEUI1C_RS27560 (WP_013426650.1, 547 aa), FRAEUI1C_RS27675 (WP_013426673.1, 523 aa), FRAEUI1C_RS27740 (WP_013426685.1, 527 aa), FRAEUI1C_RS27815 (WP_013426700.1, 545 aa), FRAEUI1C_RS29585 (WP_013427057.1, 570 aa), FRAEUI1C_RS32045 (WP_232425571.1, 497 aa), FRAEUI1C_RS33420 (WP_013427809.1, 564 aa), FRAEUI1C_RS33575 (WP_013427841.1, 532 aa), FRAEUI1C_RS34670 (WP_013428065.1, 523 aa), FRAEUI1C_RS35580 (WP_013428245.1, 546 aa), FRAEUI1C_RS36260 (WP_013423980.1, 526 aa)
  2-succinylbenzoate + ATP + CoA = 2-succinylbenzoyl-CoA + AMP + diphosphate
- FadM, 1,4-dihydroxy-2-naphthoyl-CoA hydrolase (COG0824; EC 3.1.2.28): FRAEUI1C_RS25805 (WP_013426302.1, 156 aa)
  1,4-dihydroxy-2-naphthoyl-CoA + H2O = 1,4-dihydroxy-2-naphthoate + CoA + H(+)
- MqnA, Chorismate dehydratase (COG1427; EC 4.2.1.151): FRAEUI1C_RS31265 (WP_041261850.1, 295 aa)
  chorismate = 3-[(1-carboxyvinyl)-oxy]benzoate + H2O
- Add, 6-amino-6-deoxyfutalosine deaminase (COG1816; EC 3.5.4.40): FRAEUI1C_RS00285 (WP_013421268.1, 329 aa), FRAEUI1C_RS10865 (WP_049807155.1, 364 aa), FRAEUI1C_RS25275 (WP_013426200.1, 356 aa), FRAEUI1C_RS29185 (WP_013426977.1, 356 aa), FRAEUI1C_RS30510 (WP_013427241.1, 361 aa), FRAEUI1C_RS31710 (WP_013427472.1, 344 aa), FRAEUI1C_RS36005 (WP_157734863.1, 257 aa)
  6-amino-6-deoxyfutalosine + H2O + H(+) = futalosine + NH4(+)
- MtnN, Futalosine hydrolase (COG0775; EC 3.2.2.26): FRAEUI1C_RS00500 (WP_013421310.1, 314 aa), FRAEUI1C_RS29390 (WP_013427018.1, 571 aa)
  futalosine + H2O = dehypoxanthine futalosine + hypoxanthine
- MqnD, 1,4-dihydroxy-6-naphtoate synthase (COG2107; EC 4.1.-.-): FRAEUI1C_RS00495 (WP_013421309.1, 299 aa)
Not found in this genome: MenF (COG1169), MenD (COG1165), MenC (COG1441), MenB (COG0447), MenA (COG1575)
